Pathway: Circadian rhythm - fly - Panthera pardus (leopard)
KEGG pathway ppad04711
Organism: Panthera pardus (leopard) (Eukaryotes > Animals > Mammals > Carnivora)
The steps and any description are KEGG's general ones. This genome's genes are matched to them by orthology.
Class: Organismal Systems > Environmental adaptation

Circadian rhythm is an internal biological clock, which enables to sustain an approximately 24-hour rhythm in the absence of environmental cues. In the fruit fly Drosophila melanogaster, seven genes that contribute to the central clock function are known: period (per), timeless (tim), Clock (Clk), cycle (cyc), vrille (vri), double-time (dbt), and shaggy (sgg). The core of the circadian clock consists of molecular feedback loops where per and tim gene products (PER and TIM proteins) eventually turn off their own transcription. The CLK/CYC heterodimer activates transcription of per and tim genes, while the PER and TIM repressor proteins accumulate in the cytoplasm. After nuclear entry of PER and TIM, transcription is inhibited by direct binding of the PER/TIM heterodimer to the CLK/CYC heterodimer. This shutoff lasts until the PER and TIM proteins are degraded allowing a new round of transcription to occur.

[Interactions and regulation (reference wiring, genes placed by orthology)]
* CSNK1E phosphorylates PER2.
* PER2 activates the complex of CSNK1E + PER2.
* The complex of CSNK1E + PER2 changes state to the complex of CSNK1E + PER2.
* The complex of CSNK1E + PER2 changes state to the complex of CSNK1E + PER2.
* The complex of CSNK1E + PER2 inhibits the complex of BMAL1 + CLOCK.
* The complex of BMAL1 + CLOCK induces expression of PER2 and HLF.
* HLF induces expression of CLOCK and BMAL1.
* The complex of LSM12 + ATXN2L/ATXN2 indirectly activates PER2.

[Genes]
* CLOCK (109278868): circadian locomoter output cycles kaput protein [K02223; EC 2.3.1.48]
* BMAL1 (109271159): aryl hydrocarbon receptor nuclear translocator-like protein 1 [K02296]
* PER2 (109264827): period circadian protein homolog 2 isoform X1 [K02633]
* GSK3B (109266441): glycogen synthase kinase-3 beta isoform X1 [K03083; EC 2.7.11.26]
* CSNK1E (109265563): casein kinase I isoform X1 [K08960; EC 2.7.11.1]
* HLF (109247246): hepatic leukemia factor [K09057]
* ATXN2L (109256502): ataxin-2 [K23625]
* ATXN2 (109277647): ataxin-2 [K23625]
* LSM12 (109258215): protein LSM12 [K23643]
